Organism: Eragrostis curvula
Source: MapMan bin assignment (PLAZA 5.0)

Complexes (67):
EJB05_46801, EJB05_07576, EJB05_02723, EJB05_15964, EJB05_46770, EJB05_47660, EJB05_32122, EJB05_24781, EJB05_10935, EJB05_42763, EJB05_19167, EJB05_18875, EJB05_05351, EJB05_11583, EJB05_17276, EJB05_57763, EJB05_42766, EJB05_02708, EJB05_11597, EJB05_10234, EJB05_03993, EJB05_41400, EJB05_41401, EJB05_12184, EJB05_51821,
EJB05_04146, EJB05_13271, EJB05_55871, EJB05_48890, EJB05_40947, EJB05_29259, EJB05_10979, EJB05_07761, EJB05_25388, EJB05_11982, EJB05_08223, EJB05_18945, EJB05_15965, EJB05_00038, EJB05_10178, EJB05_53510, EJB05_47602, EJB05_36552, EJB05_15046, EJB05_06454, EJB05_51745, EJB05_04121, EJB05_08751, EJB05_21491, EJB05_01326,
EJB05_47645, EJB05_45975, EJB05_18871, EJB05_14820, EJB05_31161, EJB05_43017, EJB05_01692, EJB05_19323, EJB05_07916, EJB05_19362, EJB05_38613, EJB05_19658, EJB05_18944, EJB05_21840, EJB05_10364, EJB05_45974, EJB05_18333

Regulation (12):
EJB05_05844, EJB05_05846, EJB05_08770, EJB05_10392, EJB05_16996, EJB05_20963, EJB05_20964, EJB05_21826, EJB05_36780, EJB05_38367, EJB05_50577, EJB05_50582

MapMan bin: Vesicle trafficking > post-Golgi trafficking > target membrane fusion
Identifier: 22.3.5
Parent bin: Vesicle trafficking > post-Golgi trafficking
Child terms with annotated genes: Vesicle trafficking > post-Golgi trafficking > target membrane fusion > membrane fusion complexes (67); Vesicle trafficking > post-Golgi trafficking > target membrane fusion > regulation (12)
